Organism: Citrus clementina
Source: MapMan bin assignment (PLAZA 5.0)

Enzyme (3):
- LOC18039876 (cytochrome P450 714A1)
- LOC18043757 (cytochrome P450 714A1)
- LOC18047751 (cytochrome P450 714C2)

SAM-dependent carboxyl methyltransferase (2):
- LOC18053286 (gibberellic acid methyltransferase 2)
- LOC18054358 (indole-3-acetate O-methyltransferase 1)

Hydration enzyme (1):
- LOC18044794 (protein DMR6-LIKE OXYGENASE 1)

2-oxidase (4):
- LOC18050091 (gibberellin 2-beta-dioxygenase 1)
- LOC18031378 (gibberellin 2-beta-dioxygenase 2)
- LOC18049951 (gibberellin 2-beta-dioxygenase 2)
- LOC18050721 (gibberellin 2-beta-dioxygenase)

MapMan bin: Phytohormone action > gibberellin > modification and degradation
Identifier: 11.6.3
Parent bin: Phytohormone action > gibberellin
Child terms with annotated genes: Phytohormone action > gibberellin > modification and degradation > gibberellin modification enzyme (ELA) (3); Phytohormone action > gibberellin > modification and degradation > SAM-dependent carboxyl methyltransferase (GAMT) (2); Phytohormone action > gibberellin > modification and degradation > gibberellin-A12 hydration enzyme (GAS2) (1); Phytohormone action > gibberellin > modification and degradation > gibberellin 2-oxidase (Ga2-Ox) (4)
